# Benzoate degradation - Halomonas binhaiensis
KEGG pathway hbh00362
Organism: Halomonas binhaiensis (Prokaryotes > Bacteria > other Gammaproteobacteria > Halomonas)
Projected from a reference pathway through KEGG orthologs, so not all of it need apply to this organism.
Class: Metabolism > Xenobiotics biodegradation and metabolism

## Catechol ortho-cleavage, catechol => 3-oxoadipate (module M00568, complete in this genome)
(1) Catechol => cis,cis-Muconate. Catechol + Oxygen <=> cis,cis-Muconate (R00817, EC 1.13.11.1). Catalysed by catechol 1,2-dioxygenase: catA (E4T21_01730).
(2) cis,cis-Muconate <=> (S)-5-Oxo-2,5-dihydrofuran-2-acetate (R06989, EC 5.5.1.1). Catalysed by muconate cycloisomerase: E4T21_01720.
(3) (S)-5-Oxo-2,5-dihydrofuran-2-acetate <=> 2-Oxo-2,3-dihydrofuran-5-acetate (R06990, EC 5.3.3.4). Catalysed by muconolactone D-isomerase: catC (E4T21_01725).
(4) 2-Oxo-2,3-dihydrofuran-5-acetate => 3-Oxoadipate. 2-Oxo-2,3-dihydrofuran-5-acetate + H2O <=> 3-Oxoadipate (R02991, EC 3.1.1.24). Catalysed by 3-oxoadipate enol-lactonase: E4T21_13390.

## Further reactions
* 2-Hydroxy-2,4-pentadienoate => 4-Hydroxy-2-oxopentanoate. 2-Hydroxy-2,4-pentadienoate + H2O <=> 4-Hydroxy-2-oxopentanoate (R02601, EC 4.2.1.80). Catalysed by 2-keto-4-pentenoate hydratase: mhpD (E4T21_00775).
* 4-Hydroxy-2-oxopentanoate => Acetaldehyde + Pyruvate. Acetaldehyde + Pyruvate <=> 4-Hydroxy-2-oxopentanoate (R00750, EC 4.1.3.39). Catalysed by 4-hydroxy 2-oxovalerate aldolase: dmpG (E4T21_00785).
* Acetaldehyde <=> Acetyl-CoA. Acetaldehyde + CoA + NAD+ <=> Acetyl-CoA + NADH + H+ (R00228, EC 1.2.1.10). Catalysed by acetaldehyde dehydrogenase: E4T21_00780.
* 2-Hydroxymuconate <=> gamma-Oxalocrotonate (R03966, EC 5.3.2.6). Catalysed by 4-oxalocrotonate tautomerase: E4T21_20820.
* 3-Oxoadipyl-CoA => Succinyl-CoA + Acetyl-CoA. Succinyl-CoA + Acetyl-CoA <=> CoA + 3-Oxoadipyl-CoA (R00829, EC 2.3.1.16, 2.3.1.174). Catalysed by acetyl-CoA acyltransferase: fadA (E4T21_05520); 3-oxoadipyl-CoA thiolase: pcaF (E4T21_16315).
* 3,4-Dihydroxybenzoate => 3-Carboxy-cis,cis-muconate. 3,4-Dihydroxybenzoate + Oxygen <=> 3-Carboxy-cis,cis-muconate (R01631, EC 1.13.11.3). Catalysed by protocatechuate 3,4-dioxygenase, alpha subunit: pcaG (E4T21_16290); protocatechuate 3,4-dioxygenase, beta subunit: pcaH (E4T21_16295).
* 2-Carboxy-2,5-dihydro-5-oxofuran-2-acetate <=> 2-Oxo-2,3-dihydrofuran-5-acetate. 2-Carboxy-2,5-dihydro-5-oxofuran-2-acetate <=> 2-Oxo-2,3-dihydrofuran-5-acetate + CO2 (R03470, EC 4.1.1.44). Catalysed by 4-carboxymuconolactone decarboxylase: E4T21_12610.
* 4-Hydroxybenzoate <=> 3,4-Dihydroxybenzoate. 4-Hydroxybenzoate + Oxygen + NADPH + H+ <=> 3,4-Dihydroxybenzoate + NADP+ + H2O (R01298, EC 1.14.13.2). Catalysed by p-hydroxybenzoate 3-monooxygenase: pobA (E4T21_16475).
* 3-Hydroxypimeloyl-CoA => 3-Oxopimeloyl-CoA. 3-Hydroxypimeloyl-CoA + NAD+ <=> 3-Oxopimeloyl-CoA + NADH + H+ (R05305, EC 1.1.1.35). Catalysed by 3-hydroxyacyl-CoA dehydrogenase / enoyl-CoA hydratase / 3-hydroxybutyryl-CoA epimerase / enoyl-CoA isomerase: fadB (E4T21_05515); 3-hydroxyacyl-CoA dehydrogenase: E4T21_12930.
* 3-Oxopimeloyl-CoA => Glutaryl-CoA. 3-Oxopimeloyl-CoA + CoA <=> Glutaryl-CoA + Acetyl-CoA (R05586, EC 2.3.1.16). Catalysed by acetyl-CoA acyltransferase: fadA.
* Glutaryl-CoA => Crotonoyl-CoA. Glutaryl-CoA + Electron-transferring flavoprotein <=> Crotonoyl-CoA + Reduced electron-transferring flavoprotein + CO2 (R02488, EC 1.3.8.6). Catalysed by glutaryl-CoA dehydrogenase: E4T21_10875.
* Crotonoyl-CoA => (S)-3-Hydroxybutanoyl-CoA. (S)-3-Hydroxybutanoyl-CoA <=> Crotonoyl-CoA + H2O (R03026, EC 4.2.1.17). Catalysed by 3-hydroxyacyl-CoA dehydrogenase / enoyl-CoA hydratase / 3-hydroxybutyryl-CoA epimerase / enoyl-CoA isomerase: fadB.
* (S)-3-Hydroxybutanoyl-CoA => Acetoacetyl-CoA. (S)-3-Hydroxybutanoyl-CoA + NADP+ <=> Acetoacetyl-CoA + NADPH + H+ (R01976, EC 1.1.1.157). Catalysed by 3-hydroxybutyryl-CoA dehydrogenase: E4T21_13495.
* Acetoacetyl-CoA => Acetyl-CoA. 2 Acetyl-CoA <=> CoA + Acetoacetyl-CoA (R00238, EC 2.3.1.16, 2.3.1.9). Catalysed by acetyl-CoA C-acetyltransferase: E4T21_06930, E4T21_18910; acetyl-CoA acyltransferase: fadA.
* Glutaconyl-1-CoA => Crotonoyl-CoA. Glutaconyl-1-CoA <=> Crotonoyl-CoA + CO2 (R03028, EC 1.3.8.6, 7.2.4.5). Catalysed by carboxybiotin decarboxylase: E4T21_17095.
* Benzoate => (1R,6S)-1,6-Dihydroxycyclohexa-2,4-diene-1-carboxylate. Benzoate + NADH + H+ + Oxygen <=> (1R,6S)-1,6-Dihydroxycyclohexa-2,4-diene-1-carboxylate + NAD+ (R05621, EC 1.14.12.10). Catalysed by benzoate/toluate 1,2-dioxygenase subunit alpha: E4T21_01735; benzoate/toluate 1,2-dioxygenase subunit beta: benB (E4T21_01740); benzoate/toluate 1,2-dioxygenase reductase component: E4T21_01745.
* Benzoate => (1R,6S)-1,6-Dihydroxycyclohexa-2,4-diene-1-carboxylate. Benzoate + NADPH + H+ + Oxygen <=> (1R,6S)-1,6-Dihydroxycyclohexa-2,4-diene-1-carboxylate + NADP+ (R05622, EC 1.14.12.10). Catalysed by benzoate/toluate 1,2-dioxygenase subunit alpha: E4T21_01735; benzoate/toluate 1,2-dioxygenase subunit beta: benB; benzoate/toluate 1,2-dioxygenase reductase component: E4T21_01745.

## Modules complete in this genome
* Catechol ortho-cleavage, catechol => 3-oxoadipate (M00568)
